# A6JVX0
Organism: Rattus norvegicus (translated from human by orthology)
Modification: phosphorylation
Evidence: text mining, prediction, high-throughput screens or automatic expansion of pathway diagrams; not curated as such by hand; the effect may be indirect

Proteins and sites reported downstream:
- Stat3: Tyr705 [REACH; PMID 25731682]